Transport reactions in the metabolic network rhea_PSEAE of Pseudomonas aeruginosa (strain ATCC 15692 / DSM 22644 / CIP 104116 / JCM 14847 / LMG 12228 / 1C / PRS 101 / PAO1)

- glycerol [generic compartment 1] <=> glycerol [generic compartment 2]. Genes: glpF
- H(+) (translocated) [generic compartment 1] + K(+) [generic compartment 2] <=> H(+) (translocated) [generic compartment 2] + K(+) [generic compartment 1]. Genes: PA5021
- H(+) (translocated) [generic compartment 1] + K(+) [generic compartment 1] <=> H(+) (translocated) [generic compartment 2] + K(+) [generic compartment 2]. Genes: kup
- 3 H(+) (translocated) [generic compartment 1] + 2 Na(+) [generic compartment 2] <=> 3 H(+) (translocated) [generic compartment 2] + 2 Na(+) [generic compartment 1]. Genes: nhaB
- Na(+) [generic compartment 1] + L-serine [generic compartment 1] <=> Na(+) [generic compartment 2] + L-serine [generic compartment 2]. Genes: PA2042
- L-threonine [generic compartment 1] + Na(+) [generic compartment 1] <=> L-threonine [generic compartment 2] + Na(+) [generic compartment 2]. Genes: PA2042
- ABC-type Zn(2+) transporter: ADP [generic compartment 1] + Zn(2+) [generic compartment 1] + H(+) [generic compartment 1] + phosphate [generic compartment 1] <=> ATP [generic compartment 1] + Zn(2+) [generic compartment 2] + H2O [generic compartment 1]. Genes: znuC. EC 7.2.2.20
- fluoride [generic compartment 1] <=> fluoride [generic compartment 2]. Genes: PA4383
- L-arginine [generic compartment 1] + L-ornithine [generic compartment 2] <=> L-arginine [generic compartment 2] + L-ornithine [generic compartment 1]. Genes: arcD
- biotin [generic compartment 1] <=> biotin [generic compartment 2]. Genes: PA3474
- H2O [generic compartment 1] <=> H2O [generic compartment 2]. Genes: aqpZ
- Fe(2+) [generic compartment 1] <=> Fe(2+) [generic compartment 2]. Genes: bfrB or bfrA
